Methane metabolism - Polaribacter huanghezhanensis
KEGG pathway phg00680
Organism: Polaribacter huanghezhanensis (Prokaryotes > Bacteria > Bacteroidota > Polaribacter)
Projected from a reference pathway through KEGG orthologs, so not all of it need apply to this organism.
Class: Metabolism > Energy metabolism

Methane is metabolized principally by methanotrophs and methanogens in the global carbon cycle. Methanotrophs consume methane as the only source of carbon, while methanogens produce methane as a metabolic byproduct. Methylotrophs, which are microorganisms that can obtain energy for growth by oxidizing one-carbon compounds, such as methanol and methane, are situated between methanotrophs and methanogens. Methanogens can obtain energy for growth by converting a limited number of substrates to methane under anaerobic conditions. Three types of methanogenic pathways are known: CO2 to methane, methanol to methane, and acetate to methane. Methanogens use 2-mercaptoethanesulfonate (CoM; coenzyme M) as the terminal methyl carrier in methanogenesis and have four enzymes for CoM biosynthesis. Coenzyme B-Coenzyme M heterodisulfide reductase (Hdr), requiring for the final reaction steps of methanogenic pathway, is divided into two types: cytoplasmic HdrABC in most methanogens and membrane-bound HdrED in Methanosarcina species. In methanotrophs and methyltrophs methane is oxidized to form formaldehyde, which is at the diverging point for further oxidation to CO2 for energy source and assimilation for biosynthesis. There are three pathways that convert formaldehyde to C2 or C3 compounds: serine pathway, ribulose monophosphate pathway, and xylulose monophosphate pathway. The first two pathways are found in prokaryotes and the third is found in yeast. As a special case of methylotrophs, various amines can be used as carbon sources in trimethylamine metabolism.

Serine biosynthesis, glycerate-3P => serine (module M00020, partly present)
1. 3-Phospho-D-glycerate => 3-Phosphonooxypyruvate. 3-Phospho-D-glycerate + NAD+ <=> 3-Phosphonooxypyruvate + NADH + H+ (R01513, EC 1.1.1.95). Catalysed by D-3-phosphoglycerate dehydrogenase / 2-oxoglutarate reductase: KCTC32516_01927, serA (KCTC32516_00174), KCTC32516_00691.
2. 3-Phosphonooxypyruvate => O-Phospho-L-serine. O-Phospho-L-serine + 2-Oxoglutarate <=> 3-Phosphonooxypyruvate + L-Glutamate (R04173, EC 2.6.1.52). Catalysed by phosphoserine aminotransferase: serC (KCTC32516_01928).
3. O-Phospho-L-serine => L-Serine. Reaction R00582. No gene is listed for this step.

Formaldehyde assimilation, xylulose monophosphate pathway (module M00344, partly present)
1. Formaldehyde => Glycerone. Reaction R01440. No gene is listed for this step.
2. Glycerone => Glycerone phosphate. Reaction R01011. No gene is listed for this step.
3. Glycerone phosphate <=> D-Fructose 1,6-bisphosphate. D-Fructose 1,6-bisphosphate <=> Glycerone phosphate + D-Glyceraldehyde 3-phosphate (R01068, EC 4.1.2.13). Catalysed by fructose-bisphosphate aldolase, class II: fbaA (KCTC32516_00351).
4. D-Fructose 1,6-bisphosphate => D-Fructose 6-phosphate. D-Fructose 1,6-bisphosphate + H2O <=> D-Fructose 6-phosphate + Orthophosphate (R00762, EC 3.1.3.11). Catalysed by fructose-1,6-bisphosphatase I: fbp (KCTC32516_00696).

Further reactions
* Glycine => L-Serine. 5,10-Methylenetetrahydrofolate + Glycine + H2O <=> Tetrahydrofolate + L-Serine (R00945, EC 2.1.2.1). Catalysed by glycine hydroxymethyltransferase: glyA (KCTC32516_02081).
* 2-Phospho-D-glycerate <=> Phosphoenolpyruvate. 2-Phospho-D-glycerate <=> Phosphoenolpyruvate + H2O (R00658, EC 4.2.1.11). Catalysed by enolase 1/2/3: eno (KCTC32516_00200).
* Oxaloacetate => (S)-Malate. (S)-Malate + NAD+ <=> Oxaloacetate + NADH + H+ (R00342, EC 1.1.1.37). Catalysed by malate dehydrogenase: mdh (KCTC32516_00293).
* Coenzyme M 7-mercaptoheptanoylthreonine-phosphate heterodisulfide => Coenzyme B + Coenzyme M. Coenzyme M 7-mercaptoheptanoylthreonine-phosphate heterodisulfide + Dihydromethanophenazine <=> Coenzyme B + Coenzyme M + Methanophenazine (R04540, EC 1.8.98.1). Catalysed by heterodisulfide reductase subunit D: fadF_1 (KCTC32516_00052).
* Acetate <=> Acetyl-CoA. ATP + Acetate + CoA <=> AMP + Diphosphate + Acetyl-CoA (R00235, EC 6.2.1.1). Catalysed by acetyl-CoA synthetase: acsA (KCTC32516_01697).
* (2R)-3-Sulfolactate => 3-Sulfopyruvate. (2R)-3-Sulfolactate + NAD+ <=> 3-Sulfopyruvate + NADH + H+ (R07136, EC 1.1.1.37). Catalysed by malate dehydrogenase: mdh.
* D-Fructose 6-phosphate => D-Fructose 1,6-bisphosphate. ATP + D-Fructose 6-phosphate <=> ADP + D-Fructose 1,6-bisphosphate (R00756, EC 2.7.1.11). Catalysed by 6-phosphofructokinase 1: pfkA (KCTC32516_00060).
* L-Serine => 5,10-Methylenetetrahydromethanopterin. L-Serine + 5,6,7,8-Tetrahydromethanopterin <=> 5,10-Methylenetetrahydromethanopterin + Glycine + H2O (R09099, EC 2.1.2.1). Catalysed by glycine hydroxymethyltransferase: glyA.
* 2-Phospho-D-glycerate <=> 3-Phospho-D-glycerate (R01518, EC 5.4.2.12). Catalysed by 2,3-bisphosphoglycerate-independent phosphoglycerate mutase: gpmI (KCTC32516_00433).
* Formate => CO2. Formate + NAD+ <=> H+ + CO2 + NADH (R00519, EC 1.17.1.9). Catalysed by formate dehydrogenase major subunit: KCTC32516_01665.

Compounds on the reference map, across all species
CO2; Pyruvate; Acetyl-CoA; Acetate; Oxaloacetate; Glycine; Glyoxylate; Formate; L-Serine; Formaldehyde; Phosphoenolpyruvate; L-Tyrosine; D-Fructose 6-phosphate; Tetrahydrofolate; Glycerone phosphate; D-Glyceraldehyde 3-phosphate; Methanol; 5,10-Methylenetetrahydrofolate; (S)-Malate; Hydroxypyruvate; Glycerone; 3-Phospho-D-glycerate; D-Ribulose 5-phosphate; Methylamine; Acetyl phosphate; D-Xylulose 5-phosphate; CO; D-Glycerate; 2-Oxoadipate; D-Fructose 1,6-bisphosphate; Tyramine; Dimethylamine; Trimethylamine; Sulfoacetaldehyde; 2-Phospho-D-glycerate; Methanofuran; Coenzyme F420; Formylmethanofuran; O-Phospho-L-serine; S-Formylglutathione; N-Methyl-L-glutamate; Reduced coenzyme F420; Trimethylamine N-oxide; 5,6,7,8-Tetrahydromethanopterin; 5-Formyl-5,6,7,8-tetrahydromethanopterin; Methane; 3-Phosphonooxypyruvate; Coenzyme M; 2-(Methylthio)ethanesulfonate; 5,10-Methenyltetrahydromethanopterin; L-Malyl-CoA; 5,10-Methylenetetrahydromethanopterin; 5-Methyl-5,6,7,8-tetrahydromethanopterin; Coenzyme B; 5-Amino-6-(1-D-ribitylamino)uracil; Coenzyme M 7-mercaptoheptanoylthreonine-phosphate heterodisulfide; 3-Sulfopyruvate; D-arabino-Hex-3-ulose 6-phosphate; (2R)-O-Phospho-3-sulfolactate; (2R)-3-Sulfolactate; S-(Hydroxymethyl)glutathione; (R)-(Homo)2-citrate; 2-Oxopimelate; 2-Oxosuberate; 7-Oxoheptanoic acid; 7-Mercaptoheptanoic acid; 7-Mercaptoheptanoylthreonine; (-)-threo-Iso(homo)2-citrate; (R)-(Homo)3-citrate; (-)-threo-Iso(homo)3-citrate; 5-Methyl-H4SPT; Tetrahydrosarcinapterin; Coenzyme F420-3; Coenzyme F420-1; Coenzyme F420-0; 7,8-Didemethyl-8-hydroxy-5-deazariboflavin; (2S)-Lactyl-2-diphospho-5'-guanosine; (2S)-2-Phospholactate; cis-(Homo)2-aconitate; cis-(Homo)3-aconitate; gamma-Glutamyltyramine; (5-Formylfuran-3-yl)methyl phosphate; [5-(Aminomethyl)furan-3-yl]methyl phosphate; [5-(Aminomethyl)furan-3-yl]methyl diphosphate; (4-{4-[2-(gamma-L-Glutamylamino)ethyl]phenoxymethyl}furan-2-yl)methanamine; 5-Amino-5-(4-hydroxybenzyl)-6-(D-ribitylimino)-5,6-dihydrouracil; Dehydro coenzyme F420-0; Enolpyruvoyl-2-diphospho-5'-guanosine

Related pathways
* Glycolysis / Gluconeogenesis; Pentose phosphate pathway; Glycine, serine and threonine metabolism; Lysine biosynthesis; Glyoxylate and dicarboxylate metabolism; Other carbon fixation pathways; Riboflavin metabolism; Folate biosynthesis; Nitrogen metabolism; Sulfur metabolism
